Organism: Dictyostelium discoideum. Proteins placed by automatic annotation (unreviewed entries).

Other members. Genes: serB (DDB_G0291368, Q54ES3)

Pathway: L-serine biosynthesis (amino-acid biosynthesis) in Dictyostelium discoideum.
